Organism: Homo sapiens
Evidence: text mining, prediction, high-throughput screens or automatic expansion of pathway diagrams; not curated as such by hand

Text-mined or predicted regulation:
1. RPS6KB1 (Ribosomal protein S6 kinase beta-1) acts on [this gene product] [REACH, Sparser; PMID 28242756, 32660632]
2. RPS6 (Small ribosomal subunit protein eS6) acts on [this gene product] [REACH; PMID 28242756]
3. Transcription factors without a cited paper, each regulates transcription of [this gene product]: GATA3 [PAZAR, DoRothEA confidence D]; GLYR1 [ReMap, DoRothEA confidence D]; MYC [ENCODE-proximal]
4. Phosphorylation at Ser47 by RPS6KB1 [REACH, Sparser; PMID 28242756, 32660632]; RPS6 [REACH; PMID 28242756]

Target: DNAJC2
Identifier: Q99543
Protein name: DnaJ homolog subfamily C member 2